Organism: Cotesia typhae. Proteins placed by automatic annotation (unreviewed entries).

Member: protein xylosyltransferase (EC 2.4.2.26). Genes: G9C98_005145 (A0A8J5V1P5)
  L-seryl-[protein] + UDP-alpha-D-xylose = 3-O-(beta-D-xylosyl)-L-seryl-[protein] + UDP + H(+) [RHEA:50192]

Pathway: heparan sulfate biosynthesis (glycan metabolism) in Cotesia typhae.
